A KEGG organism pathway
Organism: Brenneria nigrifluens (Prokaryotes > Bacteria > Enterobacteria > Brenneria)
The steps and any description are KEGG's general ones. This genome's genes are matched to them by orthology.

[Interactions and regulation (reference wiring, genes placed by orthology)]
* Orthophosphate is linked to phoR (relation type not given).
* phoR activates phoB by phosphorylation.
* phoB induces expression of EH206_01865 [ALP].
* Magnesium cation is linked to phoQ (relation type not given).
* phoQ activates phoP by phosphorylation.
* phoP induces expression of EH206_22240 [pagC].
* Polymyxin B is linked to phoQ (relation type not given).
* Potassium cation is linked to envZ (relation type not given).
* envZ activates EH206_01930 [ompR] by phosphorylation.
* EH206_01930 [ompR] induces expression of EH206_12770 [ompF].
* D-Glucose 6-phosphate is linked to EH206_14640 [uhpC] (relation type not given).
* L-Fucose is linked to EH206_14635 [fusK] (relation type not given).
* EH206_14635 [fusK] activates EH206_14630 [fusR] by phosphorylation.
* cpxA activates cpxR by phosphorylation.
* cpxR induces expression of degP and mzrA.
* mzrA activates envZ.
* D-Glucose is linked to the complex of rcsC + rcsF (relation type not given).
* The complex of rcsC + rcsF activates rcsD by phosphorylation.
* rcsD activates rcsB by phosphorylation.
* EH206_07875 [sdiA] activates uvrY.
* csrA induces expression of barA.
* barA activates uvrY by phosphorylation.
* baeS activates baeR by phosphorylation.
* baeR induces expression of EH206_06320 [mdtD] and acrD.
* baeR represses expression of mdtA, mdtB and mdtC.
* L-Noradrenaline/L-Adrenaline activates qseC.
* qseC activates EH206_22435 [qseB] by phosphorylation.
* EH206_22435 [qseB] induces expression of EH206_18815 [fliC]/EH206_13425 [fliC], EH206_13405 [fliA], motA, flhD and flhC.
* Ubiquinone/Menaquinone/2-Demethylmenaquinone inhibits arcB.
* arcB activates arcA by phosphorylation.
* glnD activates EH206_05835 [glnB].
* EH206_05835 [glnB] activates EH206_22320 [glnL].
* EH206_22320 [glnL] activates EH206_22325 [glnG] by phosphorylation.
* EH206_22325 [glnG] induces expression of EH206_22315 [glnA].
* Acetoacetate is linked to atoS (relation type not given).
* atoS activates atoC by phosphorylation.
* atoC induces expression of EH206_16255 [atoD]/EH206_14295 [atoD], EH206_16250 [atoA]/EH206_14290 [atoA], EH206_16245 [atoE] and EH206_16240 [ACAT]/EH206_14280 [ACAT].
* Nitrogen is linked to EH206_22320 [glnL] (relation type not given).
* L-Noradrenaline/L-Adrenaline is linked to qseC (relation type not given).
* qseC indirectly activates EH206_05820 [glrK].
* EH206_05820 [glrK] activates the complex of glrR + EH206_20875 [rpoN] by phosphorylation.
* The complex of cheA + EH206_04310 [aer] group (EH206_04310 [aer], EH206_13625 [tsr], EH206_11205 [tsr], EH206_04045 [tsr], EH206_00530 [tar], EH206_12895 [tar], EH206_13620 [tap], EH206_03840 [mcp], EH206_08255 [mcp], EH206_17090 [mcp], EH206_13250 [mcp], EH206_13670 [mcp], EH206_14590 [mcp], EH206_15630 [mcp], EH206_20075 [mcp], EH206_07515 [mcp], EH206_03710 [mcp], EH206_21635 [mcp]) + cheW activates cheY, EH206_13610 [cheB] and EH206_07430 [cheV] by phosphorylation.
* EH206_13610 [cheB] inhibits EH206_04310 [aer] group by demethylation.
* cheR activates EH206_04310 [aer] group by methylation.
* Fumarate is linked to dcuS (relation type not given).
* dcuS activates dcuR by phosphorylation.
* dcuR induces expression of EH206_14440 [dcuB].
* flgM inhibits EH206_13405 [fliA].

[Genes]
* phoR (EH206_17065): phosphate regulon sensor histidine kinase PhoR [K07636; EC 2.7.13.3]
* phoB (EH206_17070): phosphate response regulator transcription factor PhoB [K07657]
* EH206_01865: alkaline phosphatase [K01077; EC 3.1.3.1]
* pstS (EH206_22625): phosphate ABC transporter substrate-binding protein PstS [K02040]
* phoQ (EH206_12055): two-component system sensor histidine kinase PhoQ [K07637; EC 2.7.13.3]
* phoP (EH206_12050): two-component system response regulator PhoP [K07660]
* EH206_22240: virulence protein [K07804]
* envZ (EH206_01935): two-component system sensor histidine kinase EnvZ [K07638; EC 2.7.13.3]
* EH206_01930: DNA-binding response regulator [K07659]
* EH206_12770: porin [K09476]
* cpxA (EH206_21725): envelope stress sensor histidine kinase CpxA [K07640; EC 2.7.13.3]
* cpxR (EH206_21730): envelope stress response regulator transcription factor CpxR [K07662]
* mzrA (EH206_19110): EnvZ/OmpR regulon moderator MzrA [K25864]
* degP (EH206_05575): serine endoprotease DegP [K04771; EC 3.4.21.107]
* baeS (EH206_06315): two-component system sensor histidine kinase BaeS [K07642; EC 2.7.13.3]
* baeR (EH206_06310): two-component system response regulator BaeR [K07664]
* mdtA (EH206_06335): MdtA/MuxA family multidrug efflux RND transporter periplasmic adaptor subunit [K07799]
* mdtB (EH206_06330): MdtB/MuxB family multidrug efflux RND transporter permease subunit [K07788]
* mdtC (EH206_06325): multidrug transporter subunit MdtC [K07789]
* EH206_06320: MFS transporter [K18326]
* acrD (EH206_22000): multidrug efflux RND transporter permease AcrD [K18324]
* EH206_15400: cation transporter [K07810]
* EH206_15410: efflux RND transporter periplasmic adaptor subunit [K07798]
* EH206_15415: efflux RND transporter permease subunit [K07787]
* qseC (EH206_22440): two-component system sensor histidine kinase QseC [K07645; EC 2.7.13.3]
* EH206_22435: response regulator [K07666]
* flhD (EH206_13655): flagellar transcriptional regulator FlhD [K02403]
* flhC (EH206_13650): flagellar transcriptional regulator FlhC [K02402]
* EH206_18815: hypothetical protein [K02406]
* EH206_13425: flagellin FliC [K02406]
* EH206_13405: RNA polymerase sigma factor FliA [K02405]
* motA (EH206_13645): flagellar motor stator protein MotA [K02556]
* arcB (EH206_20715): aerobic respiration two-component sensor histidine kinase ArcB [K07648; EC 2.7.13.3]
* arcA (EH206_03105): two-component system response regulator ArcA [K07773]
* EH206_01805: C4-dicarboxylate ABC transporter permease [K07793]
* EH206_02635: tripartite tricarboxylate transporter permease [K07793]
* EH206_03185: tripartite tricarboxylate transporter permease [K07793]
* EH206_01810: tripartite tricarboxylate transporter TctB family protein [K07794]
* EH206_03180: tripartite tricarboxylate transporter TctB family protein [K07794]
* EH206_02630: tripartite tricarboxylate transporter TctB family protein [K07794]
* EH206_01815: tripartite tricarboxylate transporter substrate binding protein [K07795]
* EH206_19850: glycoside hydrolase family 68 protein [K00692; EC 2.4.1.10]
* dnaA (EH206_00005): chromosomal replication initiator protein DnaA [K02313]
* EH206_22040: D-alanyl-D-alanine dipeptidase [K08641; EC 3.4.13.22]
* EH206_18420: TonB-dependent siderophore receptor [K19611]
* EH206_03705: TonB-dependent siderophore receptor [K19611]
* citX (EH206_06115): citrate lyase holo-[acyl-carrier protein] synthase [K05964; EC 2.7.7.61]
* dcuS (EH206_00270): two-component system sensor histidine kinase DcuS [K07701; EC 2.7.13.3]
* dcuR (EH206_00275): two-component system response regulator DcuR [K07703]
* EH206_14440: anaerobic C4-dicarboxylate transporter [K07792]
* EH206_07670: NAD-dependent malic enzyme [K00027; EC 1.1.1.38]
* EH206_00285: malate permease [K11616]
* EH206_08775: FAD-binding protein [K00244; EC 1.3.5.1]
* EH206_02555: fumarate reductase (quinol) flavoprotein subunit [K00244; EC 1.3.5.1]
* EH206_08760: succinate dehydrogenase/fumarate reductase iron-sulfur subunit [K00245; EC 1.3.5.1]
* EH206_02550: succinate dehydrogenase/fumarate reductase iron-sulfur subunit [K00245; EC 1.3.5.1]
* EH206_08765: succinate dehydrogenase [K00246]
* frdC (EH206_02545): fumarate reductase subunit FrdC [K00246]
* sdhC (EH206_08770): succinate dehydrogenase, cytochrome b556 subunit [K00247]
* frdD (EH206_02540): fumarate reductase subunit FrdD [K00247]
* EH206_14640: MFS transporter [K07783]
* EH206_14635: sensor histidine kinase [K20263; EC 2.7.13.3]
* EH206_14630: DNA-binding response regulator [K20264]
* rcsF (EH206_04480): Rcs stress response system protein RcsF [K06080]
* rcsC (EH206_16175): two-component system sensor histidine kinase RcsC [K07677; EC 2.7.13.3]
* rcsD (EH206_16165): phosphotransferase RcsD [K07676; EC 2.7.13.3]
* rcsB (EH206_16170): transcriptional regulator RcsB [K07687]
* barA (EH206_04340): two-component sensor histidine kinase BarA [K07678; EC 2.7.13.3]
* uvrY (EH206_13925): two-component system response regulator UvrY [K07689]
* EH206_07875: LuxR family transcriptional regulator [K07782]
* csrA (EH206_05175): carbon storage regulator [K03563]
* EH206_10385: SCPU domain-containing protein [K27078]
* EH206_10380: molecular chaperone [K07346]
* EH206_10375: fimbrial biogenesis outer membrane usher protein [K07347]
* EH206_18360: Flp family type IVb pilin [K02651]
* cpaB (EH206_18350): Flp pilus assembly protein CpaB [K02279]
* EH206_18345: type II and III secretion system protein family protein [K02280]
* EH206_18335: hypothetical protein [K02282]
* EH206_18330: CpaF family protein [K02283; EC 7.4.2.8]
* EH206_18325: pilus assembly protein [K12510]
* EH206_18320: type II secretion system F family protein [K12511]
* glnD (EH206_17520): bifunctional uridylyltransferase/uridylyl-removing protein GlnD [K00990; EC 2.7.7.59]
* EH206_05835: nitrogen regulatory protein P-II [K04751]
* EH206_22320: nitrogen regulation protein NR(II) [K07708; EC 2.7.13.3]
* EH206_22325: nitrogen regulation protein NR(I) [K07712]
* EH206_22315: glutamate--ammonia ligase [K01915; EC 6.3.1.2]
* nifA (EH206_10350): nif-specific transcriptional activator NifA [K02584]
* atoS (EH206_16265): two-component system sensor histidine kinase AtoS [K07710; EC 2.7.13.3]
* atoC (EH206_16260): acetoacetate metabolism regulator AtoC [K07714]
* EH206_16255: acetate CoA-transferase subunit alpha [K01034; EC 2.8.3.8, 2.8.3.9]
* EH206_14295: 3-oxoacid CoA-transferase subunit A [K01034; EC 2.8.3.8, 2.8.3.9]
* EH206_16250: CoA transferase subunit B [K01035; EC 2.8.3.8, 2.8.3.9]
* EH206_14290: succinyl-CoA--3-ketoacid-CoA transferase [K01035; EC 2.8.3.8, 2.8.3.9]
* EH206_16245: TIGR00366 family protein [K02106]
* EH206_16240: acetyl-CoA C-acetyltransferase [K00626; EC 2.3.1.9]
* EH206_14280: acetyl-CoA C-acetyltransferase [K00626; EC 2.3.1.9]
* EH206_22005: dicarboxylate/amino acid:cation symporter [K11103]
* EH206_08715: dicarboxylate/amino acid:cation symporter [K11103]
* EH206_20875: RNA polymerase factor sigma-54 [K03092]
* EH206_05820: sensor histidine kinase [K07711; EC 2.7.13.3]
* glrR (EH206_05830): two-component system response regulator GlrR [K07715]
* EH206_07075: hydrogenase 2 small subunit [K06282; EC 1.12.99.6]
* EH206_07090: hydrogenase 2 large subunit [K06281; EC 1.12.99.6]
* cheR (EH206_13615): protein-glutamate O-methyltransferase CheR [K00575; EC 2.1.1.80]
* EH206_03840: HAMP domain-containing protein [K03406]
* EH206_08255: HAMP domain-containing protein [K03406]
* EH206_17090: methyl-accepting chemotaxis protein [K03406]
* EH206_13250: methyl-accepting chemotaxis protein [K03406]
* EH206_13670: methyl-accepting chemotaxis protein [K03406]
* EH206_14590: methyl-accepting chemotaxis protein [K03406]
* EH206_15630: methyl-accepting chemotaxis protein [K03406]
* EH206_20075: hypothetical protein [K03406]
* EH206_07515: HAMP domain-containing protein [K03406]
* EH206_03710: methyl-accepting chemotaxis protein [K03406]
* EH206_21635: methyl-accepting chemotaxis protein [K03406]
* EH206_13625: HAMP domain-containing protein [K05874]
* EH206_11205: HAMP domain-containing protein [K05874]
* EH206_04045: HAMP domain-containing protein [K05874]
* EH206_00530: HAMP domain-containing protein [K05875]
* EH206_12895: HAMP domain-containing protein [K05875]
* EH206_13620: HAMP domain-containing protein [K05877]
* EH206_04310: PAS domain-containing methyl-accepting chemotaxis protein [K03776]
* cheW (EH206_13630): chemotaxis protein CheW [K03408]
* cheA (EH206_13635): chemotaxis protein CheA [K03407; EC 2.7.13.3]
* cheY (EH206_13605): chemotaxis protein CheY [K03413]
* EH206_13610: chemotaxis response regulator protein-glutamate methylesterase [K03412; EC 3.1.1.61, 3.5.1.44]
* EH206_07430: chemotaxis signal transduction protein CheV [K03415]
* EH206_15750: amino acid ABC transporter ATP-binding protein [K10004; EC 7.4.2.1]
* gltK (EH206_15745): glutamate/aspartate ABC transporter permease GltK [K10002]
* EH206_14980: ABC transporter permease subunit [K10002]
* EH206_15740: amino acid ABC transporter permease [K10003]
* EH206_14975: amino acid ABC transporter permease [K10003]
* EH206_08465: glutamate/aspartate ABC transporter substrate-binding protein [K10001]
* EH206_15735: amino acid ABC transporter substrate-binding protein [K10001]
* EH206_14970: amino acid ABC transporter substrate-binding protein [K10001]
* EH206_02110: cAMP-activated global transcriptional regulator CRP [K10914]
* cydA (EH206_15515): cytochrome bd-I ubiquinol oxidase subunit CydA [K00425; EC 7.1.1.7]
* EH206_15510: cytochrome d ubiquinol oxidase subunit II [K00426; EC 7.1.1.7]
* cydX (EH206_15505): cytochrome bd-I oxidase subunit CydX [K00424; EC 7.1.1.7]
* tolC (EH206_20655): outer membrane channel protein TolC [K12340]
* EH206_19635: TolC family protein [K12340]
* EH206_15270: polysaccharide export protein [K01991]
* EH206_15265: protein tyrosine phosphatase [K25307; EC 3.1.3.48]
* EH206_15260: tyrosine-protein kinase Wzc [K16692; EC 2.7.10.3]
* EH206_01300: UDP-N-acetylglucosamine 2-epimerase (non-hydrolyzing) [K01791; EC 5.1.3.14]
* EH206_01305: UDP-N-acetyl-D-mannosamine dehydrogenase [K02472; EC 1.1.1.336]
* EH206_15880: sigma-70 family RNA polymerase sigma factor [K23514]
* EH206_15885: DUF4880 domain-containing protein [K07165]
* EH206_02670: DUF4880 domain-containing protein [K07165]
* flgM (EH206_13575): anti-sigma-28 factor FlgM [K02398]

[Compounds on the reference map, across all species]
Oxygen; Orthophosphate; L-Glutamate; D-Glucose; Manganese; Oxaloacetate; Zinc cation; Succinate; L-Aspartate; L-Glutamine; Copper; Nitrite; D-Glucose 6-phosphate; Fumarate; (S)-Malate; Citrate; Acetoacetate; CO; Potassium cation; Nitrate; Hydrogen; Nickel; Magnesium cation; Ubiquinone; Nitric oxide; L-Noradrenaline; Nitrogen; L-Adrenaline; Menaquinone; L-Fucose; Trimethylamine N-oxide; Bacitracin; Tetrathionate; (3R)-3-Hydroxydodecanoyl-[acyl-carrier protein]; 2-Demethylmenaquinone; Fe-enterobactin; Vancomycin; Lead; Polymyxin B; N-(3-(S)-Hydroxybutyryl)homoserine lactone; 3-Hydroxy-palmitic acid methyl ester; Ramoplanin A2; Colistin sulfate; Fe3+; AI-2; 3',5'-Cyclic diGMP; CAI-1; 12-Methyltetradecanoic acid; cis-11-Methyl-2-dodecenoic acid; AIP-1; CSP; AIP-2; AIP-3; AIP-4; AgrD1 peptide

Name of this pathway: Two-component system - Brenneria nigrifluens
KEGG pathway bng02020
Class: Environmental Information Processing > Signal transduction

Two-component signal transduction systems enable bacteria to sense, respond, and adapt to changes in their environment or in their intracellular state. Each two-component system consists of a sensor protein-histidine kinase (HK) and a response regulator (RR). In the prototypical two-component pathway, the sensor HK phosphorylates its own conserved His residue in response to a signal(s) in the environment. Subsequently, the phosphoryl group of HK is transferred onto a specific Asp residue on the RR. The activated RR can then effect changes in cellular physiology, often by regulating gene expression. Two-component pathways thus often enable cells to sense and respond to stimuli by inducing changes in transcription.

[Related pathways]
* Oxidative phosphorylation; Peptidoglycan biosynthesis; Nitrogen metabolism; Bacterial chemotaxis; Flagellar assembly; Bacterial secretion system
